Pentose phosphate pathway - Slackia heliotrinireducens
KEGG pathway shi00030
Organism: Slackia heliotrinireducens (Prokaryotes > Bacteria > Actinomycetota > Slackia)
Derived from the reference map by orthology, which does not show that the pathway is active here.
Class: Metabolism > Carbohydrate metabolism

The pentose phosphate pathway is a process of glucose turnover that produces NADPH as reducing equivalents and pentoses as essential parts of nucleotides. There are two different phases in the pathway. One is irreversible oxidative phase in which glucose-6P is converted to ribulose-5P by oxidative decarboxylation, and NADPH is generated. The other is reversible non-oxidative phase in which phosphorylated sugars are interconverted to generate xylulose-5P, ribulose-5P, and ribose-5P. Phosphoribosyl pyrophosphate (PRPP) formed from ribose-5P is an activated compound used in the biosynthesis of histidine and purine/pyrimidine nucleotides. This pathway map also shows the Entner-Doudoroff pathway where 6-P-gluconate is dehydrated and then cleaved into pyruvate and glyceraldehyde-3P.

## Pentose phosphate pathway, non-oxidative phase, fructose-6P => ribose-5P (module M00007, complete in this genome)
1) D-Fructose 6-phosphate + D-Glyceraldehyde 3-phosphate <=> D-Erythrose 4-phosphate + D-Xylulose 5-phosphate (R01067, EC 2.2.1.1). Catalysed by transketolase: Shel_09030, Shel_09040.
2) D-Erythrose 4-phosphate + D-Fructose 6-phosphate <=> Sedoheptulose 7-phosphate + D-Glyceraldehyde 3-phosphate. Sedoheptulose 7-phosphate + D-Glyceraldehyde 3-phosphate <=> D-Erythrose 4-phosphate + D-Fructose 6-phosphate (R08575, EC 2.2.1.2). Catalysed by transaldolase: Shel_23680.
3) Sedoheptulose 7-phosphate + D-Glyceraldehyde 3-phosphate <=> D-Ribose 5-phosphate + D-Xylulose 5-phosphate (R01641, EC 2.2.1.1). Catalysed by transketolase: Shel_09030, Shel_09040.
4) D-Xylulose 5-phosphate <=> D-Ribulose 5-phosphate. D-Ribulose 5-phosphate <=> D-Xylulose 5-phosphate (R01529, EC 5.1.3.1). Catalysed by ribulose-phosphate 3-epimerase: Shel_09930.
5) D-Ribulose 5-phosphate <=> D-Ribose 5-phosphate. D-Ribose 5-phosphate <=> D-Ribulose 5-phosphate (R01056, EC 5.3.1.6). Catalysed by ribose 5-phosphate isomerase B: Shel_21560.

## Pentose phosphate pathway (Pentose phosphate cycle) (module M00004, partly present)
1) beta-D-Glucose 6-phosphate => D-Glucono-1,5-lactone 6-phosphate. Reaction R02736 or R10907. No gene is listed for this step.
2) D-Glucono-1,5-lactone 6-phosphate => 6-Phospho-D-gluconate. Reaction R02035. No gene is listed for this step.
3) 6-Phospho-D-gluconate => D-Ribulose 5-phosphate. Reaction R01528 or R10221. No gene is listed for this step.
4) D-Ribulose 5-phosphate <=> D-Xylulose 5-phosphate. Reaction R01529 (Shel_09930), as in step 4 of module M00007.
5) From the product of step 3: D-Ribulose 5-phosphate <=> D-Ribose 5-phosphate. Reaction R01056 (Shel_21560), as in step 5 of module M00007.
6) D-Ribose 5-phosphate + D-Xylulose 5-phosphate <=> Sedoheptulose 7-phosphate + D-Glyceraldehyde 3-phosphate. Reaction R01641 (Shel_09030, Shel_09040), as in step 3 of module M00007.
7) Sedoheptulose 7-phosphate + D-Glyceraldehyde 3-phosphate <=> D-Erythrose 4-phosphate + D-Fructose 6-phosphate. Reaction R08575 (Shel_23680), as in step 2 of module M00007.
8) D-Erythrose 4-phosphate + D-Xylulose 5-phosphate <=> D-Fructose 6-phosphate + D-Glyceraldehyde 3-phosphate. Reaction R01067 (Shel_09030, Shel_09040), as in step 1 of module M00007.
9) D-Fructose 6-phosphate <=> alpha-D-Glucose 6-phosphate. alpha-D-Glucose 6-phosphate <=> D-Fructose 6-phosphate (R13199, EC 5.3.1.9). Catalysed by glucose-6-phosphate isomerase: Shel_00480.
10) alpha-D-Glucose 6-phosphate <=> beta-D-Glucose 6-phosphate (R02739, EC 5.3.1.9). Catalysed by glucose-6-phosphate isomerase: Shel_00480.

## Further reactions
D-Fructose 1,6-bisphosphate <=> D-Glyceraldehyde 3-phosphate. D-Fructose 1,6-bisphosphate <=> Glycerone phosphate + D-Glyceraldehyde 3-phosphate (R01068, EC 4.1.2.13). Catalysed by fructose-bisphosphate aldolase / 6-deoxy-5-ketofructose 1-phosphate synthase: Shel_19790.
D-Ribose 5-phosphate <=> 5-Phospho-alpha-D-ribose 1-diphosphate. ATP + D-Ribose 5-phosphate <=> AMP + 5-Phospho-alpha-D-ribose 1-diphosphate (R01049, EC 2.7.6.1). Catalysed by ribose-phosphate pyrophosphokinase: Shel_21930.
D-Glyceraldehyde => D-Glycerate. D-Glyceraldehyde + H2O + Oxidized ferredoxin <=> D-Glycerate + H+ + Reduced ferredoxin (R08571, EC 1.2.7.5). Catalysed by aldehyde:ferredoxin oxidoreductase: Shel_04450, Shel_24640.
D-Fructose 1,6-bisphosphate => D-Fructose 6-phosphate. D-Fructose 1,6-bisphosphate + H2O <=> D-Fructose 6-phosphate + Orthophosphate (R00762, EC 3.1.3.11). Catalysed by fructose-1,6-bisphosphatase III: Shel_17320.
alpha-D-Glucose 6-phosphate <=> beta-D-Fructose 6-phosphate (R02740, EC 5.3.1.9). Catalysed by glucose-6-phosphate isomerase: Shel_00480.
alpha-D-Ribose 1-phosphate <=> D-Ribose 5-phosphate (R01057, EC 5.4.2.2). Catalysed by phosphoglucomutase: Shel_23220.

## Compounds on the reference map, across all species
Pyruvate; D-Glucose; D-Fructose 6-phosphate; D-Ribose 5-phosphate; D-Glyceraldehyde 3-phosphate; 5-Phospho-alpha-D-ribose 1-diphosphate; D-Ribose; 3-Phospho-D-glycerate; D-Glucono-1,5-lactone; D-Ribulose 5-phosphate; 2-Dehydro-3-deoxy-D-gluconate; beta-D-Glucose; D-Xylulose 5-phosphate; D-Gluconic acid; D-Glycerate; D-Erythrose 4-phosphate; 6-Phospho-D-gluconate; D-Fructose 1,6-bisphosphate; D-Glyceraldehyde; alpha-D-Ribose 1-phosphate; 2-Phospho-D-glycerate; alpha-D-Glucose 6-phosphate; 2-Deoxy-D-ribose 1-phosphate; 2-Deoxy-D-ribose 5-phosphate; D-Ribose 1,5-bisphosphate; beta-D-Glucose 6-phosphate; D-Ribulose 1,5-bisphosphate; 6-Phospho-2-dehydro-D-gluconate; D-Glucono-1,5-lactone 6-phosphate; Deoxyribose; Sedoheptulose; 2-Amino-2-deoxy-D-gluconate; 2-Dehydro-3-deoxy-6-phospho-D-gluconate; Sedoheptulose 7-phosphate; D-arabino-Hex-3-ulose 6-phosphate; 2-Keto-D-gluconic acid; D-Glucosaminate-6-phosphate

## Modules complete in this genome
PRPP biosynthesis, ribose-5P => PRPP (M00005)
Pentose phosphate pathway, non-oxidative phase, fructose-6P => ribose-5P (M00007)

## Related pathways
Glycolysis / Gluconeogenesis; Pentose and glucuronate interconversions; Galactose metabolism; Purine metabolism; Pyrimidine metabolism; Histidine metabolism; Glyoxylate and dicarboxylate metabolism; Vitamin B6 metabolism
